Agrobacterium leguminum AT13

Carbohydrate-active enzymes of this genome, by CAZy family (locus or protein name [GenBank protein]).
Taxonomy ID: 2792015
Lineage: cellular organisms; Bacteria; Pseudomonadati; Pseudomonadota; Alphaproteobacteria; Hyphomicrobiales; Rhizobiaceae; Rhizobium/Agrobacterium group; Agrobacterium
Glycoside Hydrolases (GH) in 50 proteins; GlycosylTransferases (GT) in 56 proteins; Polysaccharide Lyases (PL) in 1 proteins; Carbohydrate Esterases (CE) in 4 proteins; Carbohydrate-Binding Modules (CBM) in 6 proteins

GH1 (1): PX860_18765 [WLD99130.1]
GH2 (2): PX860_06330 [WLD98108.1]; PX860_12605 [WLD96374.1]
GH3 (1): PX860_07165 (NagZ) [WLD98265.1]
GH4 (2): PX860_19670 [WLD99298.1]; PX860_19695 [WLD99303.1]
GH8 (1): PX860_21545 [WLD99665.1]
GH10 (1): PX860_10935 (UppI) [WLD96077.1]
GH13 (3): PX860_15840 (AmyA) [WLD98588.1]; PX860_01320 [WLD97164.1]; PX860_10135 [WLD95929.1]
GH16 (2): PX860_23025 [WLD99951.1]; PX860_16600 [WLD98724.1]
GH19 (1): PX860_03320 [WLD97539.1]
GH20 (1): PX860_12715 [WLD96395.1]
GH23 (4): PX860_20330 [WLD99427.1]; PX860_09115 [WLD95740.1]; PX860_03705 [WLD97611.1]; PX860_09140 [WLD95745.1]
GH24 (1): PX860_10460 [WLD95989.1]
GH25 (2): PX860_09155 [WLD95748.1]; PX860_15045 [WLD96830.1]
GH26 (1): PX860_21570 [WLD99670.1]
GH28 (2): PX860_20640 [WLD99488.1]; PX860_19145 [WLD99203.1]
GH31 (1): PX860_21440 [WLD99644.1]
GH32 (2): PX860_26045 [WLE00758.1]; PX860_03275 [WLD97532.1]
GH33 (1): PX860_24640 [WLE00252.1]
GH51 (1): PX860_20475 [WLD99456.1]
GH88 (1): PX860_24740 [WLE00271.1]
GH102 (1): PX860_13950 [WLD96633.1]
GH103 (4): PX860_24275 [WLE00182.1]; PX860_09160 [WLD95749.1]; PX860_11555 [WLD96197.1]; PX860_14380 [WLD96707.1]
GH105 (2): PX860_20635 [WLD99487.1]; PX860_19150 [WLD99204.1]
GH154 (2): PX860_20495 [WLD99460.1]; PX860_24760 [WLE00274.1]
GHnc (6): PX860_28080 [WLE00895.1]; PX860_22965 [WLD99939.1]; PX860_27550 [WLE00885.1]; PX860_26345 [WLE00422.1]; PX860_11345 [WLD96157.1]; PX860_01210 [WLD97143.1]
GT1 (2): PX860_12695 [WLD96391.1]; PX860_12685 [WLD96389.1]
GT2 (17): PX860_21580 [WLD99672.1]; PX860_16585 [WLD98721.1]; PX860_27085 [WLE00549.1]; PX860_16615 [WLD98727.1]; PX860_21555 (BcsA) [WLD99667.1]; PX860_19340 [WLE00354.1]; PX860_16590 [WLD98722.1]; PX860_16580 [WLD98720.1]; PX860_27095 [WLE00551.1]; PX860_16625 [WLD98729.1]; PX860_19330 [WLD99235.1]; PX860_16135 [WLD98635.1]; PX860_27070 [WLE00546.1]; PX860_10940 (UppH) [WLD96078.1]; PX860_10945 (UppJ) [WLD96079.1]; PX860_00590 [WLD97025.1]; PX860_09735 [WLD95857.1]
GT4 (15): PX860_27060 [WLE00544.1]; PX860_23000 [WLD99946.1]; PX860_27075 [WLE00547.1]; PX860_22995 [WLD99945.1]; PX860_27055 [WLE00543.1]; PX860_23005 [WLD99947.1]; PX860_22960 [WLD99938.1]; PX860_21365 [WLD99629.1]; PX860_22945 [WLD99935.1]; PX860_01820 [WLD97257.1]; PX860_10145 [WLD95931.1]; PX860_09565 [WLD95827.1]; PX860_04755 (UppD) [WLD97811.1]; PX860_12650 [WLD96383.1]; PX860_12690 [WLD96390.1]
GT5 (1): PX860_16695 (GlgA) [WLD98742.1]
GT19 (1): PX860_05520 (LpxB) [WLD97950.1]
GT21 (1): PX860_07720 [WLD98437.1]
GT25 (1): PX860_08890 [WLD95697.1]
GT26 (1): PX860_10955 (UppL) [WLD98467.1]
GT28 (1): PX860_09050 (MurG) [WLD95728.1]
GT30 (1): PX860_02015 (WaaA) [WLD97296.1]
GT32 (1): PX860_02760 [WLD97434.1]
GT35 (1): PX860_16710 [WLD98745.1]
GT41 (1): PX860_16130 [WLD98634.1]
GT51 (5): PX860_05300 [WLD97911.1]; PX860_13340 (MtgA) [WLD98487.1]; PX860_23770 (PbpC) [WLE00088.1]; PX860_03215 [WLD97521.1]; PX860_14440 [WLD96718.1]
GT84+GH189+GH94 (1): PX860_13390 [WLD96525.1]
GT119 (1): PX860_09055 (FtsW) [WLD95729.1]
GT121 (2): PX860_00605 (UppY) [WLD97028.1]; PX860_10920 (UppW) [WLD96076.1]
GTnc (3): PX860_16595 [WLD98723.1]; PX860_02145 [WLD97320.1]; PX860_01285 (fragment) [WLD97157.1]
PL33 (1): PX860_24725 [WLE00268.1]
CE4 (2): PX860_10300 (PuuE) [WLD98458.1]; PX860_11200 [WLD96128.1]
CE9 (1): PX860_12775 (NagA) [WLD96407.1]
CE11 (1): PX860_09005 (LpxC) [WLD95720.1]
CBM48+GH13 (2): PX860_16705 (GlgB) [WLD98744.1]; PX860_16685 (GlgX) [WLD98740.1]
CBM50 (3): PX860_24235 [WLE00176.1]; PX860_03915 [WLD97653.1]; PX860_14085 (LysM) [WLD96658.1]
CBM50+CBM50 (1): PX860_07120 [WLD98256.1]